Biotin metabolism - Idiomarina abyssalis
KEGG pathway iab00780
Organism: Idiomarina abyssalis (Prokaryotes > Bacteria > other Gammaproteobacteria > Idiomarina)
The steps and any description are KEGG's general ones. This genome's genes are matched to them by orthology.
Only part of this genome's gene assignments is listed here.
Class: Metabolism > Metabolism of cofactors and vitamins

[Biotin biosynthesis, pimeloyl-ACP/CoA => biotin (module M00123, complete in this genome)]
1. Pimeloyl-[acyl-carrier protein] => 8-Amino-7-oxononanoate. Pimeloyl-[acyl-carrier protein] + L-Alanine <=> 8-Amino-7-oxononanoate + Acyl-carrier protein + CO2 (R10124, EC 2.3.1.47). Catalysed by 8-amino-7-oxononanoate synthase: K5X84_06095.
2. New starting compound: Pimeloyl-CoA => 8-Amino-7-oxononanoate. Pimeloyl-CoA + L-Alanine <=> 8-Amino-7-oxononanoate + CoA + CO2 (R03210, EC 2.3.1.47). Catalysed by 8-amino-7-oxononanoate synthase: K5X84_06095.
3. 8-Amino-7-oxononanoate => 7,8-Diaminononanoate. S-Adenosyl-L-methionine + 8-Amino-7-oxononanoate <=> S-Adenosyl-4-methylthio-2-oxobutanoate + 7,8-Diaminononanoate (R03231, EC 2.6.1.62). Catalysed by adenosylmethionine---8-amino-7-oxononanoate aminotransferase: bioA (K5X84_06085).
4. 7,8-Diaminononanoate => Dethiobiotin. ATP + 7,8-Diaminononanoate + CO2 <=> ADP + Orthophosphate + Dethiobiotin (R03182, EC 6.3.3.3). Catalysed by dethiobiotin synthetase: bioD (K5X84_06105).
5. Dethiobiotin => Biotin. Dethiobiotin + Sulfur donor + 2 S-Adenosyl-L-methionine + 2 e- + 2 H+ <=> Biotin + 2 L-Methionine + 2 5'-Deoxyadenosine (R01078, EC 2.8.1.6). Catalysed by biotin synthase: bioB (K5X84_06090).

[Pimeloyl-ACP biosynthesis, BioC-BioH pathway, malonyl-ACP => pimeloyl-ACP (module M00572, partly present)]
1. Malonyl-[acyl-carrier protein] => Malonyl-[acp] methyl ester. S-Adenosyl-L-methionine + Malonyl-[acyl-carrier protein] <=> S-Adenosyl-L-homocysteine + Malonyl-[acp] methyl ester (R09543, EC 2.1.1.197). Catalysed by malonyl-CoA O-methyltransferase: K5X84_06100.
2. Malonyl-[acp] methyl ester => 3-Ketoglutaryl-[acp] methyl ester. Malonyl-[acp] methyl ester + Malonyl-[acyl-carrier protein] <=> 3-Ketoglutaryl-[acp] methyl ester + CO2 + Acyl-carrier protein (R10115, EC 2.3.1.179, 2.3.1.41). Catalysed by 3-oxoacyl-[acyl-carrier-protein] synthase I: K5X84_00500, fabB (K5X84_04050); 3-oxoacyl-[acyl-carrier-protein] synthase II: K5X84_00515.
3. 3-Ketoglutaryl-[acp] methyl ester => 3-Hydroxyglutaryl-[acp] methyl ester. 3-Ketoglutaryl-[acp] methyl ester + NADPH + H+ <=> 3-Hydroxyglutaryl-[acp] methyl ester + NADP+ (R10116, EC 1.1.1.100). Catalysed by 3-oxoacyl-[acyl-carrier protein] reductase: fabG (K5X84_00510), K5X84_02460, fabG (K5X84_06010), K5X84_07515.
4. 3-Hydroxyglutaryl-[acp] methyl ester => Enoylglutaryl-[acp] methyl ester. 3-Hydroxyglutaryl-[acp] methyl ester <=> Enoylglutaryl-[acp] methyl ester + H2O (R10117, EC 4.2.1.59). Catalysed by 3-hydroxyacyl-[acyl-carrier-protein] dehydratase: fabZ (K5X84_07345).
5. Enoylglutaryl-[acp] methyl ester => Glutaryl-[acp] methyl ester. Reaction R10118.
6. Glutaryl-[acp] methyl ester => 3-Ketopimeloyl-[acp] methyl ester. Glutaryl-[acp] methyl ester + Malonyl-[acyl-carrier protein] <=> 3-Ketopimeloyl-[acp] methyl ester + CO2 + Acyl-carrier protein (R10119, EC 2.3.1.179, 2.3.1.41). Catalysed by 3-oxoacyl-[acyl-carrier-protein] synthase I: K5X84_00500, fabB; 3-oxoacyl-[acyl-carrier-protein] synthase II: K5X84_00515.
7. 3-Ketopimeloyl-[acp] methyl ester => 3-Hydroxypimeloyl-[acp] methyl ester. 3-Ketopimeloyl-[acp] methyl ester + NADPH + H+ <=> 3-Hydroxypimeloyl-[acp] methyl ester + NADP+ (R10120, EC 1.1.1.100). Catalysed by 3-oxoacyl-[acyl-carrier protein] reductase: fabG, K5X84_02460, K5X84_07515.
8. 3-Hydroxypimeloyl-[acp] methyl ester => Enoylpimeloyl-[acp] methyl ester. 3-Hydroxypimeloyl-[acp] methyl ester <=> Enoylpimeloyl-[acp] methyl ester + H2O (R10121, EC 4.2.1.59). Catalysed by 3-hydroxyacyl-[acyl-carrier-protein] dehydratase: fabZ.
9. Enoylpimeloyl-[acp] methyl ester => Pimeloyl-[acyl-carrier protein] methyl ester. Reaction R10122.
10. Pimeloyl-[acyl-carrier protein] methyl ester => Pimeloyl-[acyl-carrier protein]. Pimeloyl-[acyl-carrier protein] methyl ester + H2O <=> Pimeloyl-[acyl-carrier protein] + Methanol (R09725, EC 3.1.1.85). Catalysed by pimeloyl-[acyl-carrier protein] methyl ester esterase: bioH (K5X84_01140).

[Further reactions]
  8-Amino-7-(carboxyamino)nonanoate => Dethiobiotin. 8-Amino-7-(carboxyamino)nonanoate + ATP <=> Dethiobiotin + ADP + Orthophosphate (R12934, EC 6.3.3.3). Catalysed by dethiobiotin synthetase: bioD.
  Biotin => Biotinyl-5'-AMP. ATP + Biotin <=> Diphosphate + Biotinyl-5'-AMP (R01074, EC 6.3.4.15). Catalysed by BirA family transcriptional regulator, biotin operon repressor / biotin---[acetyl-CoA-carboxylase] ligase: birA (K5X84_09525).
  Biotinyl-5'-AMP => Holo-[carboxylase]. Biotinyl-5'-AMP + Apo-[carboxylase] <=> AMP + Holo-[carboxylase] (R05145, EC 6.3.4.15). Catalysed by BirA family transcriptional regulator, biotin operon repressor / biotin---[acetyl-CoA-carboxylase] ligase: birA.

[Modules complete in this genome]
  Biotin biosynthesis, pimeloyl-ACP/CoA => biotin (M00123)
